Organism: Anaerotalea alkaliphila. Proteins placed by automatic annotation (unreviewed entries).

Sub-pathway: phosphatidylglycerol from CDP-diacylglycerol
Step 1 of 2: CDP-diacylglycerol--glycerol-3-phosphate 1-phosphatidyltransferase (EC 2.7.8.5). Genes: pgsA (GXN74_00765, A0A7X5HTB0), pgsA (GXN74_02535, A0A7X5HUC9)
  a CDP-1,2-diacyl-sn-glycerol + sn-glycerol 3-phosphate = a 1,2-diacyl-sn-glycero-3-phospho-(1'-sn-glycero-3'-phosphate) + CMP + H(+) [RHEA:12593]

Pathway: phosphatidylglycerol biosynthesis (phospholipid metabolism) in Anaerotalea alkaliphila.
